L-methionine biosynthesis via salvage pathway in Candidatus Erwinia haradaeae

Class: Amino-acid biosynthesis. Proteins placed by automatic annotation (unreviewed entries).

Sub-pathway: S-methyl-5-thio-alpha-D-ribose 1-phosphate from S-methyl-5'-thioadenosine (hydrolase route)
Step 1 of 2: adenosylhomocysteine nucleosidase (EC 3.2.2.9); methylthioadenosine nucleosidase (EC 3.2.2.16). Genes: mtnN (ERCIPSTX3056_324, A0A451DJS6)
  S-methyl-5'-thioadenosine + H2O = 5-(methylsulfanyl)-D-ribose + adenine [RHEA:13617]
  5'-deoxyadenosine + H2O = 5-deoxy-D-ribose + adenine [RHEA:29859]
  S-adenosyl-L-homocysteine + H2O = S-(5-deoxy-D-ribos-5-yl)-L-homocysteine + adenine [RHEA:17805]
